Putative Transporters in Chromobacterium violaceum ATCC 12472
Subsystem of EMBL GEMs Chromobacterium violaceum ATCC 12472, a genome-scale metabolic model of Chromobacterium violaceum ATCC 12472. It holds 3 reactions and 2 genes.
The model file names no subsystems; reactions are grouped by the subsystem or pathway that their identifiers have in BiGG, VMH, KEGG or MetaCyc, so a group may be only a fragment of its pathway.

1. Cyanate transport via proton symport (CYNTt2)
   Cyanate [extracellular space] + H+ [extracellular space] → Cyanate [cytosol] + H+ [cytosol]
   Genes: CV_RS18460 [WP_011137278_1]

2. 3-hydroxycinnamic acid transport via proton symport, reversible (HCINNMt2r)
   3-hydroxycinnamic acid [extracellular space] + H+ [extracellular space] ⇌ 3-hydroxycinnamic acid [cytosol] + H+ [cytosol]
   Genes: WP_011135352.1

3. 3-(3-hydroxyphenyl)propionate transport via proton symport, reversible (HPPPNt2r)
   3-(3-hydroxy-phenyl)propionate [extracellular space] + H+ [extracellular space] ⇌ 3-(3-hydroxy-phenyl)propionate [cytosol] + H+ [cytosol]
   Genes: WP_011135352.1

Genes: CV_RS18460, WP_011135352.1